Organism: Marchantia polymorpha
Source: MapMan bin assignment (MapMan store resource 538)

Genes assigned to this bin (2):
- mapoly0061s0057
- mapoly0156s0006

MapMan bin: Cytoskeleton organisation > microfilament network > actin polymerisation > villin actin-crosslinking factor
Identifier: 20.2.2.5
Parent bin: Cytoskeleton organisation > microfilament network > actin polymerisation
